A KEGG organism pathway
Organism: Breznakiella homolactica (Prokaryotes > Bacteria > Spirochaetota > Breznakiella)
Derived from the reference map by orthology, which does not show that the pathway is active here.

Reactions
  Anthraniloyl-CoA => 2-Methylquinolin-4-ol. Anthraniloyl-CoA + 2 Malonyl-CoA <=> 2-Methylquinolin-4-ol + 3 CO2 + 3 CoA (R12049, EC 2.3.1.-). Catalysed by acyl carrier protein: acpP (JFL75_14500).
  Phosphoenolpyruvate <=> 3-Phosphonopyruvate (R00661, EC 5.4.2.9). Catalysed by phosphoenolpyruvate phosphomutase / 2-hydroxyethylphosphonate cytidylyltransferase: aepX (JFL75_01540).
  3-Phosphonopyruvate => Phosphonoacetaldehyde. 3-Phosphonopyruvate <=> Phosphonoacetaldehyde + CO2 (R04053, EC 4.1.1.82). Catalysed by phosphonopyruvate decarboxylase: aepY (JFL75_01535).
  2-Hydroxyethylphosphonate => Cytidine 5'-{[hydroxy(2-hydroxyethyl)phosphonoyl]phosphate}. 2-Hydroxyethylphosphonate + CTP <=> Cytidine 5'-{[hydroxy(2-hydroxyethyl)phosphonoyl]phosphate} + Diphosphate (R12498, EC 2.7.7.104). Catalysed by phosphoenolpyruvate phosphomutase / 2-hydroxyethylphosphonate cytidylyltransferase: aepX.

The pathway described above: Biosynthesis of various antibiotics - Breznakiella homolactica
KEGG pathway bhc00998
Class: Metabolism > Biosynthesis of other secondary metabolites
